Dichomitus squalens CBS463.89 v1.0 (Dicsqu463_1)

Carbohydrate-active enzymes of this genome, by CAZy family (JGI protein ids).
Taxonomy ID: 114155
Lineage: cellular organisms; Eukaryota; Opisthokonta; Fungi; Dikarya; Basidiomycota; Agaricomycotina; Agaricomycetes; Agaricomycetes incertae sedis; Polyporales; Polyporaceae; Dichomitus
PMID: 31048399
Glycoside Hydrolases (GH) in 244 proteins; GlycosylTransferases (GT) in 79 proteins; Polysaccharide Lyases (PL) in 16 proteins; Carbohydrate Esterases (CE) in 23 proteins; Auxiliary Activitys (AA) in 100 proteins; Carbohydrate-Binding Modules (CBM) in 52 proteins

GH1 (3): 856756; 865146; 591007
GH2 (4): 197387; 973988; 912354; 910684
GH3 (7): 952908; 851105; 1018440; 970612; 960966; 861209; 947788
GH5 (16): 966968; 959463; 968326; 1023381; 989342; 859546; 964422; 731802; 982513; 948639; 1082598; 957853; 1042635; 854496; 561429; 885956
GH7 (4): 852180; 947706; 1050979; 986093
GH9 (1): 910802
GH10 (2): 972706; 974094
GH12 (3): 960093; 960102; 1015232
GH13 (5): 945969; 861233; 228318; 1023035; 911154
GH13+CBM20 (1): 979349
GH13+GH133 (1): 963091
GH13+GT5 (1): 1075489
GH15 (1): 969892
GH15+CBM20 (1): 952019
GH16 (35): 888327; 607026; 1050607; 900950; 971265; 720221; 1019265; 1023208; 865370; 872394; 972619; 869576; 876566; 682809; 864553; 866216; 1016222; 946377; 864539; 1065917; 972112; 608032; 964722; 876788; 993702; 1035279; 873482; 987072; 946376; 1006945; 971845; 958949; 866239; 860928; 966527
GH17 (4): 867833; 153612; 964729; 985156
GH18 (17): 122854; 981353; 867904; 879046; 555460; 947641; 992248; 949290; 961385; 890962; 966592; 867937; 866644; 851522; 555290; 129401; 869604
GH18+CBM5 (3): 975384; 864839; 1017684
GH18+CBM5+CBM5 (1): 893084
GH20 (4): 859878; 154460; 955894; 883858
GH23 (1): 886074
GH25 (2): 1084997; 1084998
GH27 (6): 869774; 870404; 970147; 377915; 909361; 972319
GH28 (7): 998923; 965984; 57263; 856190; 472906; 198184; 912688
GH30 (2): 892819; 862234
GH31 (6): 1020641; 291187; 866163; 1082951; 993104; 895751
GH32 (2): 56444; 1028252
GH35 (3): 872447; 1020117; 975667
GH37 (3): 272132; 514563; 981874
GH38 (1): 970434
GH43 (6): 998858; 914081; 871162; 952484; 408211; 1003107
GH43+CBM35 (1): 1024942
GH44 (1): 958514
GH45 (3): 869217; 1077770; 966267
GH47 (5): 899852; 962292; 71459; 953357; 1020019
GH51 (3): 852796; 1012758; 963997
GH53 (1): 856435
GH55 (2): 1052655; 859553
GH63 (1): 945914
GH71 (4): 930245; 94693; 988660; 957982
GH72+CBM43 (1): 988146
GH74+CBM1 (1): 854013
GH76 (1): 956363
GH78 (4): 945454; 982773; 930148; 982770
GH79 (18): 969086; 409143; 714212; 870161; 967384; 1015125; 948782; 945542; 409162; 1013550; 953777; 1069863; 1021390; 993011; 1021947; 948830; 973450; 1024294
GH85 (1): 987056
GH88 (1): 975392
GH89 (1): 867748
GH92 (6): 877690; 970080; 1031834; 123393; 955369; 961062
GH93 (1): 694177
GH95 (1): 1057659
GH105 (1): 895984
GH115 (2): 1034512; 1019518
GH125 (1): 949613
GH128 (5): 856526; 1000220; 932703; 957986; 949595
GH131 (1): 986252
GH131+CBM1 (1): 859347
GH135 (2): 978223; 997231
GH152 (3): 986173; 1023320; 860378
GH154 (1): 904801
GH195 (1): 911432
GHnc (5): 901059; 975464; 1026080; 985902; 995199
GT1 (10): 758735; 971400; 1055722; 854653; 873854; 876846; 1055808; 955156; 869191; 1025496
GT2 (12): 981367; 60837; 882579; 869073; 969971; 948292; 917864; 1024122; 1080836; 1023505; 1044327; 867630
GT3 (1): 870115
GT4 (4): 276904; 988379; 868312; 971107
GT8 (6): 946961; 991031; 907574; 1014408; 985944; 945776
GT15 (6): 871181; 874098; 1001449; 1019607; 944881; 959948
GT17 (1): 955536
GT20 (3): 959871; 966987; 961504
GT21 (1): 1076107
GT22 (4): 883135; 850142; 925031; 952480
GT24 (1): 960709
GT31 (1): 973411
GT32 (1): 851660
GT33 (1): 962980
GT35 (1): 1084428
GT39 (3): 974831; 907959; 560901
GT41 (1): 1044999
GT48 (3): 848750; 979518; 345923
GT49 (1): 999027
GT50 (1): 852450
GT57 (2): 862256; 972694
GT58 (1): 945008
GT59 (1): 1077977
GT66 (1): 956318
GT69 (3): 995427; 903264; 959194
GT76 (1): 958078
GT90 (1): 959148
GTnc (6): 1019971; 949110; 1021029; 962906; 433203; 945260
PL4 (1): 324853
PL8 (3): 875195; 599640; 324944
PL14 (7): 1021559; 992515; 357589; 357757; 869010; 357697; 952218
PL35 (2): 1006002; 850427
PL38 (2): 472933; 752939
PL42 (1): 1017869
CE1 (1): 975643
CE4 (3): 459903; 909470; 978310
CE8 (3): 956709; 989701; 888971
CE9 (1): 967757
CE12 (2): 988969; 954517
CE15 (1): 956747
CE16 (5): 861260; 860441; 918134; 1079441; 849788
CEnc (5): 966770; 1022360; 869775; 944683; 961714
AA1 (14): 1038772; 882646; 962482; 948777; 877535; 860495; 154492; 927774; 966466; 861216; 1009363; 858563; 1014887; 578059
AA2 (13): 963217; 872488; 317189; 872911; 1022995; 1014760; 1020700; 410444; 947372; 86966; 863726; 866790; 927809
AA3 (35): 948873; 850006; 861380; 953941; 947800; 988774; 866890; 997584; 1060230; 1004966; 925186; 975571; 924057; 855264; 852308; 855190; 952331; 948094; 987804; 857951; 952940; 636594; 476649; 872293; 953487; 763510; 761370; 402987; 973024; 982752; 974238; 762971; 953486; 863339; 188720
AA5 (9): 957977; 883154; 40355; 859448; 1009229; 962435; 983993; 318630; 958587
AA6 (1): 1084572
AA7 (4): 886531; 1023290; 913919; 573107
AA8+AA3 (1): 1069052
AA8+CBM1 (1): 948220
AA9 (13): 947406; 220875; 960910; 956398; 903657; 1019717; 952230; 1058530; 987012; 906048; 1017864; 951544; 965892
AA9+CBM1 (3): 989730; 958884; 874905
AA14 (4): 206196; 988543; 569379; 569428
CBM1 (1): 650368
CBM1+CE15 (1): 1041850
CBM1+CE16 (1): 857606
CBM1+GH10 (3): 354542; 1021504; 1015324
CBM1+GH3 (1): 851053
CBM1+GH5 (3): 851417; 857056; 1058287
CBM1+GH6 (1): 981488
CBM12 (1): 1018596
CBM13 (14): 1024454; 1021192; 954872; 735130; 1024662; 1021191; 974380; 875618; 971211; 1045111; 1085001; 926602; 930142; 586700
CBM18+GH16 (1): 970407
CBM21 (2): 212495; 902684
CBM48 (1): 866923
CBM48+GH13 (1): 953765
CBM50 (1): 1015748
CBM50+AA3 (1): 871984
CBM50+CBM50 (3): 328569; 757476; 40343
CBMnc (2): 1009278; 994533